A KEGG organism pathway
Organism: Thioflavicoccus mobilis (Prokaryotes > Bacteria > other Gammaproteobacteria > Thioflavicoccus)
Projected from a reference pathway through KEGG orthologs, so not all of it need apply to this organism.

Reaction sequence 1:
(1) L-Glutamate => gamma-L-Glutamyl-L-cysteine. ATP + L-Glutamate + L-Cysteine <=> ADP + Orthophosphate + gamma-L-Glutamyl-L-cysteine (R00894, EC 6.3.2.2). Catalysed by glutamate---cysteine ligase: Thimo_2181.
(2) gamma-L-Glutamyl-L-cysteine => Glutathione. ATP + gamma-L-Glutamyl-L-cysteine + Glycine <=> ADP + Orthophosphate + Glutathione (R00497, EC 6.3.2.3). Catalysed by glutathione synthase: Thimo_2550.

Further reactions:
- Glutathione => Glutathione disulfide. Hydrogen peroxide + 2 Glutathione <=> Glutathione disulfide + 2 H2O (R00274, EC 1.11.1.9). Catalysed by glutathione peroxidase: Thimo_0123.
- Glutathione => Cys-Gly + L-Glutamate. Glutathione + H2O <=> Cys-Gly + L-Glutamate (R00494, EC 3.4.19.13). Catalysed by gamma-glutamyltranspeptidase / glutathione hydrolase: Thimo_2580.
- Cys-Gly => Glycine + L-Cysteine. Cys-Gly + H2O <=> L-Cysteine + Glycine (R00899, EC 3.4.11.1, 3.4.11.2). Catalysed by leucyl aminopeptidase: Thimo_2320; aminopeptidase N: Thimo_1660, Thimo_1476.
- Glutathione + L-Amino acid => (5-L-Glutamyl)-L-amino acid + Cys-Gly. Glutathione + L-Amino acid <=> Cys-Gly + (5-L-Glutamyl)-L-amino acid (R01262, EC 2.3.2.2). Catalysed by gamma-glutamyltranspeptidase / glutathione hydrolase: Thimo_2580.
- R-S-Glutathione => R-S-Cysteinylglycine + L-Glutamate. R-S-Glutathione + H2O <=> R-S-Cysteinylglycine + L-Glutamate (R03916, EC 2.3.2.2). Catalysed by gamma-glutamyltranspeptidase / glutathione hydrolase: Thimo_2580.
- R-S-Cysteinylglycine => S-Substituted L-cysteine + Glycine. R-S-Cysteinylglycine + H2O <=> S-Substituted L-cysteine + Glycine (R04951, EC 3.4.11.1, 3.4.11.2). Catalysed by leucyl aminopeptidase: Thimo_2320; aminopeptidase N: Thimo_1660, Thimo_1476.
- NADP+ => NADPH. Isocitrate + NADP+ <=> 2-Oxoglutarate + CO2 + NADPH + H+ (R00267, EC 1.1.1.42). Catalysed by isocitrate dehydrogenase: Thimo_0244.
- NADP+ => NADPH. 6-Phospho-D-gluconate + NADP+ <=> D-Ribulose 5-phosphate + CO2 + NADPH + H+ (R01528, EC 1.1.1.44). Catalysed by 6-phosphogluconate dehydrogenase: Thimo_1975, Thimo_3039.
- NADP+ => NADPH. beta-D-Glucose 6-phosphate + NADP+ <=> D-Glucono-1,5-lactone 6-phosphate + NADPH + H+ (R02736, EC 1.1.1.363, 1.1.1.49). Catalysed by glucose-6-phosphate 1-dehydrogenase: Thimo_3516, Thimo_3038.
- Putrescine => Spermidine. S-Adenosylmethioninamine + Putrescine <=> 5'-Methylthioadenosine + Spermidine (R01920, EC 2.5.1.16). Catalysed by spermidine synthase: Thimo_0096.
- Cadaverine => Aminopropylcadaverine. S-Adenosylmethioninamine + Cadaverine <=> 5'-Methylthioadenosine + Aminopropylcadaverine (R08359, EC 2.5.1.16). Catalysed by spermidine synthase: Thimo_0096.

The pathway described above: Glutathione metabolism - Thioflavicoccus mobilis
KEGG pathway tmb00480
Class: Metabolism > Metabolism of other amino acids

Modules complete in this genome:
- Glutathione biosynthesis, glutamate => glutathione (M00118)
